Organism: Nitrincola nitratireducens. Proteins placed by automatic annotation (unreviewed entries).

Sub-pathway: malonyl-CoA from acetyl-CoA
Step 1 of 1: biotin carboxylase (EC 6.3.4.14). Genes: accC (D791_01370, W9V645)
  N(6)-biotinyl-L-lysyl-[protein] + hydrogencarbonate + ATP = N(6)-carboxybiotinyl-L-lysyl-[protein] + ADP + phosphate + H(+) [RHEA:13501]
Step 1 of 1: acetyl-CoA carboxytransferase (EC 2.1.3.15). Genes: accA (D791_00940, W9UXS5), accD (D791_03094, W9UZ07)
  N(6)-carboxybiotinyl-L-lysyl-[protein] + acetyl-CoA = N(6)-biotinyl-L-lysyl-[protein] + malonyl-CoA [RHEA:54728]

Pathway: malonyl-CoA biosynthesis (lipid metabolism) in Nitrincola nitratireducens.
